EMBL GEMs Rhodococcus triatomae BKS 15 14: Reactions with no subsystem
Organism: Rhodococcus triatomae BKS 15 14
20 reactions and 15 genes.

- NAD+ + 1-Propanol <=> H+ + NADH + Propanal in the cytosol. Alcohol dehydrogenase (propanol) (EC 1.1.1.202), encoded by WP_007537445.1 or WP_081607651.1.
- 4-Carboxymuconolactone => CO2 + H+ + 5-Oxo-4,5-dihydrofuran-2-acetate in the cytosol. 4 carboxymuconolactone decarboxylase (EC 4.1.1.44), encoded by WP_007536611.1.
- (S)-3-Hydroxydodecanoyl-CoA <=> H2O + Trans Dodec 2 enoyl CoA in the cytosol. 3 hydroxyacyl CoA dehydratase  3 hydroxydodecanoyl CoA, encoded by WP_007538409.1.
- Reduced FMN + NADP+ => FMN + H+ + NADPH in the cytosol. NAD(P)H-flavin oxidoreductase (EC 1.5.1.39), encoded by WP_007534795.1.
- Oxidized glutathione + 2 H2O <=> 2 Reduced glutathione + Hydrogen peroxide in the extracellular space. Glutathione peroxidase, encoded by WP_007533593.1.
- Acetoacetyl-CoA + H+ + NADH <=> NAD+ + S 3 Hydroxybutyryl CoA in the cytosol. 3 hydroxyacyl CoA dehydrogenase  acetoacetyl CoA, encoded by WP_007535849.1.
- S 3 Hydroxybutyryl CoA <=> Crotonoyl-CoA + H2O in the cytosol. 3 hydroxyacyl CoA dehydratase  3 hydroxybutanoyl CoA, encoded by WP_007538409.1.
- 4-Hydroxy-2-oxopentanoate => Acetaldehyde + Pyruvate in the cytosol. HOPNTAL3 (EC 4.1.3.39), encoded by WP_007536479.1.
- (S)-2-Acetolactate + H+ + NADPH => (R)-2,3-Dihydroxy-3-methylbutanoate + NADP+ in the cytosol. Acetohydroxy acid isomeroreductase (EC 1.1.1.86), encoded by WP_007534176.1.
- 3-Oxohexanoyl-CoA + CoA => Acetyl-CoA + Butanoyl-CoA in the cytosol. 3-ketoacyl-CoA thiolase (EC 2.3.1.9), encoded by WP_007530161.1 or WP_007535969.1 or WP_007537746.1.
- Acetoacetyl-CoA + Acetyl-CoA + H2O => CoA + H+ + Hydroxymethylglutaryl CoA in the cytosol. Hydroxymethylglutaryl CoA synthase (ir) (EC 2.3.3.10), no gene assigned.
- 3-Oxooctanoyl-CoA + CoA => Acetyl-CoA + Hexanoyl-CoA (n-C6:0CoA) in the cytosol. 3-ketoacyl-CoA thiolase (EC 2.3.1.9), encoded by WP_007530161.1 or WP_007535969.1 or WP_007537746.1.
- 3-Oxodecanoyl-CoA + CoA => Acetyl-CoA + Octanoyl-CoA (n-C8:0CoA) in the cytosol. 3-ketoacyl-CoA thiolase (EC 2.3.1.9), encoded by WP_007530161.1 or WP_007535969.1 or WP_007537746.1.
- 3-Oxododecanoyl-CoA + CoA => Acetyl-CoA + Decanoyl-CoA (n-C10:0CoA) in the cytosol. 3-ketoacyl-CoA thiolase (EC 2.3.1.9), encoded by WP_007530161.1 or WP_007535969.1 or WP_007537746.1.
- 3-Oxotetradecanoyl-CoA + CoA => Acetyl-CoA + Dodecanoyl-CoA (n-C12:0CoA) in the cytosol. 3-ketoacyl-CoA thiolase (EC 2.3.1.9), encoded by WP_007530161.1 or WP_007535969.1 or WP_007537746.1.
- 3-Oxohexadecanoyl-CoA + CoA => Acetyl-CoA + Tetradecanoyl-CoA (n-C14:0CoA) in the cytosol. 3-ketoacyl-CoA thiolase (EC 2.3.1.9), encoded by WP_007530161.1 or WP_007535969.1 or WP_007537746.1.
- Nicotinate D-ribonucleotide + Diphosphate <=> H+ + Nicotinate + 5-Phospho-alpha-D-ribose 1-diphosphate in the cytosol. Nicotinate phosphoribosyltransferase, encoded by WP_007528627.1.
- 3-Phospho-D-glycerate <=> D-Glycerate 2-phosphate in the cytosol. Phosphoglycerate mutase (EC 5.4.2.12), encoded by WP_007531662.1.
- D-Glucose 6-phosphate + H2O => D-Glucose + Phosphate in the cytosol. PPGKr (EC 3.1.3.9), encoded by WP_007528802.1.
- 0.000215957 10-Formyltetrahydrofolate + 0.497466 L-Alanine + 0.000215957 S-Adenosyl-L-methionine + 0.286451 L-Arginine + 0.233442 L-Asparagine + 0.233442 L-Aspartate + 52.4155 ATP + 0.00504062 Calcium + 0.00504062 Chloride + 0.000557809 CoA + 9.68419e-05 Co2+ + 0.129292 CTP + 0.000686609 Cu2+ + 0.0886878 L-Cysteine + 0.0253397 DATP + 0.0261638 DCTP + 0.0261638 DGTP + 0.0253397 DTTP + 0.000215957 FAD + 0.00650293 Fe2+ + 0.00756142 Fe3+ + 0.254849 L-Glutamine + 0.254849 L-Glutamate + 0.59329 Glycine + 0.208303 GTP + 47.0666 H2O + 0.0917461 L-Histidine + 0.281354 L-Isoleucine + 0.189029 Potassium + 0.436303 L-Leucine + 0.332324 L-Lysine + 0.148832 L-Methionine + 0.00840103 Magnesium + 0.000215957 5,10-Methylenetetrahydrofolate + 0.000669178 Mn2+ + 9.68419e-05 Menaquinol 8 + 0.00177318 NAD+ + 0.000432883 NADP+ + 0.179414 L-Phenylalanine + 0.214074 L-Proline + 0.000215957 Pyridoxal 5'-phosphate + 0.000215957 Riboflavin + 0.208977 L-Serine + 0.004201 Sulfate + 0.000215957 5,6,7,8-Tetrahydrofolate + 0.000215957 Thiamine diphosphate + 0.245675 L-Threonine + 0.0550478 L-Tryptophan + 0.133541 L-Tyrosine + 0.0968419 Undecaprenyl-diphospho-N-acetylmuramoyl-(N-acetylglucosamine)-L-ala-D-glu-meso-2,6-diaminopimeloyl-D-ala-D-ala + 0.139553 UTP + 0.409798 L-Valine + 0.000330231 Zinc => 52.2462 ADP + 52.2462 H+ + 52.242 Phosphate + 0.749462 Diphosphate in the cytosol. Biomass reaction, no gene assigned.